Phytohormone action > cytokinin > perception and signal transduction > B-type ARR response activator
Glycine max, MapMan bin assignment (MapMan store resource 533)

Identifier: 11.4.2.4
Parent bin: Phytohormone action > cytokinin > perception and signal transduction

Genes assigned to this bin (26):
- glyma.05g115400
- glyma.10g101000
- glyma.18g010800
- LOC100776075 (two-component response regulator ARR12)
- LOC100777171 (two-component response regulator ARR12)
- LOC100778324 (two-component response regulator ARR11)
- LOC100781087 (two-component response regulator ARR2)
- LOC100781102 (two-component response regulator ARR2)
- LOC100793391 (two-component response regulator ORR21)
- LOC100793913 (two-component response regulator ARR12)
- LOC100795697 (two-component response regulator ARR12)
- LOC100797421 (two-component response regulator ARR11)
- LOC100803040 (two-component response regulator ARR10)
- LOC100803879 (two-component response regulator ARR12)
- LOC100804937 (two-component response regulator ORR21)
- LOC100806394 (two-component response regulator ARR11)
- LOC100807822 (two-component response regulator ARR12)
- LOC100809002 (two-component response regulator ARR12)
- LOC100809583 (two-component response regulator ARR2)
- LOC100814930 (two-component response regulator ARR2)
- LOC100817125 (two-component response regulator ORR21)
- LOC102659569 (two-component response regulator ARR14)
- LOC102662017 (two-component response regulator ARR2)
- LOC102662773 (two-component response regulator ARR2)
- LOC102663776 (two-component response regulator ARR1)
- LOC102670418 (two-component response regulator ARR14)
